# Glyoxylate and dicarboxylate metabolism - Peribacillus muralis
KEGG pathway bmur00630
Organism: Peribacillus muralis (Prokaryotes > Bacteria > Bacilli > Peribacillus)
Genes are placed on KEGG's reference pathway by orthology. The organism may not use every step.
Class: Metabolism > Carbohydrate metabolism

Glyoxylate cycle (module M00012, complete in this genome)
1. Acetyl-CoA + Oxaloacetate <=> Citrate. Citrate + CoA <=> Acetyl-CoA + H2O + Oxaloacetate (R00351, EC 2.3.3.1). Catalysed by citrate synthase: ABE28_016960, ABE28_000945.
2. Citrate <=> cis-Aconitate. Citrate <=> cis-Aconitate + H2O (R01325, EC 4.2.1.3). Catalysed by aconitate hydratase: ABE28_010705.
3. cis-Aconitate <=> Isocitrate. Isocitrate <=> cis-Aconitate + H2O (R01900, EC 4.2.1.3). Catalysed by aconitate hydratase: ABE28_010705.
4. Isocitrate => Glyoxylate. Isocitrate <=> Succinate + Glyoxylate (R00479, EC 4.1.3.1). Catalysed by isocitrate/methylisocitrate lyase: ABE28_016975.
5. Acetyl-CoA + Glyoxylate <=> (S)-Malate. (S)-Malate + CoA <=> Acetyl-CoA + H2O + Glyoxylate (R00472, EC 2.3.3.9). Catalysed by malate synthase: ABE28_016980, ABE28_005065.
6. (S)-Malate <=> Oxaloacetate. (S)-Malate + NAD+ <=> Oxaloacetate + NADH + H+ (R00342, EC 1.1.1.37). Catalysed by malate dehydrogenase: ABE28_016950.

Propanoyl-CoA metabolism, propanoyl-CoA => succinyl-CoA (module M00741, partly present)
1. Propanoyl-CoA => (S)-Methylmalonyl-CoA. ATP + Propanoyl-CoA + HCO3- <=> ADP + Orthophosphate + (S)-Methylmalonyl-CoA (R01859, EC 6.4.1.3). Catalysed by propionyl-CoA carboxylase beta subunit: ABE28_014800.
2. (S)-Methylmalonyl-CoA => (R)-Methylmalonyl-CoA. (R)-Methylmalonyl-CoA <=> (S)-Methylmalonyl-CoA (R02765, EC 5.1.99.1). Catalysed by methylmalonyl-CoA/ethylmalonyl-CoA epimerase: ABE28_014805.
3. (R)-Methylmalonyl-CoA <=> Succinyl-CoA (R00833, EC 5.4.99.2). Catalysed by methylmalonyl-CoA mutase: ABE28_014845, ABE28_014850.

Further reactions
- Acetyl-CoA => Acetoacetyl-CoA. 2 Acetyl-CoA <=> CoA + Acetoacetyl-CoA (R00238, EC 2.3.1.9). Catalysed by acetyl-CoA C-acetyltransferase: ABE28_018515, ABE28_008500, ABE28_010090, ABE28_010100, ABE28_023020.
- (2S)-Ethylmalonyl-CoA <=> (2R)-Ethylmalonyl-CoA (R09979, EC 5.1.99.1). Catalysed by methylmalonyl-CoA/ethylmalonyl-CoA epimerase: ABE28_014805.
- 2-Phosphoglycolate => Glycolate. 2-Phosphoglycolate + H2O <=> Glycolate + Orthophosphate (R01334, EC 3.1.3.18). Catalysed by phosphoglycolate phosphatase: ABE28_002495.
- Glycolate + Oxygen <=> Glyoxylate + Hydrogen peroxide (R00475, EC 1.1.3.15). Catalysed by glycolate dehydrogenase FAD-linked subunit: ABE28_016795, ABE28_011670; glycolate dehydrogenase iron-sulfur subunit: ABE28_016790, ABE28_011665.
- Hydrogen peroxide => Oxygen. 2 Hydrogen peroxide <=> Oxygen + 2 H2O (R00009, EC 1.11.1.6). Catalysed by catalase: ABE28_021185, ABE28_005445, ABE28_022315, ABE28_011565, ABE28_023615.
- Glycine => L-Serine. 5,10-Methylenetetrahydrofolate + Glycine + H2O <=> Tetrahydrofolate + L-Serine (R00945, EC 2.1.2.1). Catalysed by glycine hydroxymethyltransferase: ABE28_022885.
- Hydroxypyruvate => D-Glycerate. D-Glycerate + NAD+ <=> Hydroxypyruvate + NADH + H+ (R01388, EC 1.1.1.26). Catalysed by glyoxylate reductase: ABE28_006400.
- Glycine => Ammonia. Glycine + Tetrahydrofolate + NAD+ <=> 5,10-Methylenetetrahydrofolate + Ammonia + CO2 + NADH + H+ (R01221, EC 1.4.1.27). Catalysed by glycine cleavage system P protein (glycine dehydrogenase) subunit 1: ABE28_015075; glycine cleavage system P protein (glycine dehydrogenase) subunit 2: ABE28_015070; dihydrolipoyl dehydrogenase: ABE28_014870, ABE28_005390, ABE28_007160; glycine cleavage system T protein (aminomethyltransferase): ABE28_015080; glycine cleavage system H protein: ABE28_021795.
- Formate <=> CO2. Formate + NAD+ <=> H+ + CO2 + NADH (R00519, EC 1.17.1.9). Catalysed by formate dehydrogenase major subunit: ABE28_002930, ABE28_002965, ABE28_022030.
- Glycolate => Glyoxylate. Glycolate + Acceptor <=> Glyoxylate + Reduced acceptor (R00476, EC 1.1.99.14). Catalysed by glycolate dehydrogenase FAD-linked subunit: ABE28_016795, ABE28_011670; glycolate dehydrogenase iron-sulfur subunit: ABE28_016790, ABE28_011665.
- Glycolate <=> Glyoxylate. Glycolate + NAD+ <=> Glyoxylate + NADH + H+ (R00717, EC 1.1.1.26). Catalysed by glyoxylate reductase: ABE28_006400.
- L-Glutamate => L-Glutamine. ATP + L-Glutamate + Ammonia <=> ADP + Orthophosphate + L-Glutamine (R00253, EC 6.3.1.2). Catalysed by glutamine synthetase: ABE28_008755.
- D-Glycerate => 2-Phospho-D-glycerate. D-Glycerate + ATP <=> 2-Phospho-D-glycerate + ADP (R08572, EC 2.7.1.165). Catalysed by glycerate 2-kinase: ABE28_006475.
- Acetate => Acetyl-CoA. ATP + Acetate + CoA <=> AMP + Diphosphate + Acetyl-CoA (R00235, EC 6.2.1.1). Catalysed by acetyl-CoA synthetase: ABE28_017300, ABE28_017215.
- 4-Hydroxy-2-oxoglutarate <=> Pyruvate + Glyoxylate (R00470, EC 4.1.3.42). Catalysed by 2-dehydro-3-deoxyphosphogluconate aldolase / (4S)-4-hydroxy-2-oxoglutarate aldolase: ABE28_012505.
- N-Formylderivatives => Formate. 10-Formyltetrahydrofolate + H2O <=> Formate + Tetrahydrofolate (R00944, EC 3.5.1.10). Catalysed by formyltetrahydrofolate deformylase: ABE28_023380.
- N-Formylderivatives => Formate. L-Formylkynurenine + H2O <=> Formate + L-Kynurenine (R01959, EC 3.5.1.9). Catalysed by arylformamidase: ABE28_018275.

Modules complete in this genome
- Glyoxylate cycle (M00012)
- Glycine cleavage system (M00621)
